One subsystem of Path2Models BMID000000140272, a genome-scale metabolic model of Drosophila simulans: 6 reactions and 3 genes.
The model assigns no subsystems; reactions are grouped by the KEGG pathway of their KEGG reaction, so a group may be only a fragment of its pathway. Arrows are two-way because the pipeline did not curate directions.

reaction | equation | compartment | EC | gene rule | PMID
ATP:thiamine-diphosphate phosphotransferase | Thiamin triphosphate + ADP <=> ATP + Thiamine diphosphate | intracellular | 2.7.4.15, 2.7.6.2 | Dsim_GD18782 | -
Thiamin diphosphate phosphohydrolase | H2O + Thiamine diphosphate <=> H(+) + thiamine(1+) monophosphate(2-) + phosphate | intracellular | 3.6.1.15 | Dsim_GD12145 | -
ATP:thiamin-phosphate phosphotransferase | ATP + thiamine(1+) monophosphate(2-) <=> ADP + Thiamine diphosphate | intracellular | 2.7.4.16 | Dsim_GD12145 | -
ATP:thiamine diphosphotransferase | H(+) + AMP + Thiamine diphosphate <=> ATP + Thiamine | intracellular | 2.7.6.2 | Dsim_GD18782 | -
Thiamin-triphosphate phosphohydrolase | Thiamin triphosphate + H2O <=> H(+) + Thiamine diphosphate + phosphate | intracellular | 3.6.1.28 | Dsim_GD18782 | -
L-cysteine:[ThiI] sulfurtransferase | L-cysteine zwitterion + [Enzyme]-cysteine <=> L-alanine zwitterion + [Enzyme]-S-sulfanylcysteine | intracellular | 2.8.1.7 | Dsim_GD23806 | -

Genes: Dsim_GD18782, Dsim_GD12145, Dsim_GD23806

Subsystem: Thiamine metabolism